# Other glycan degradation - Laccaria bicolor
KEGG pathway lbc00511
Organism: Laccaria bicolor (Eukaryotes > Fungi > Basidiomycetes > Agaricomycetes)
Derived from the reference map by orthology, which does not show that the pathway is active here.
Class: Metabolism > Glycan biosynthesis and metabolism

[Genes]
- LACBIDRAFT_182604: glycoside hydrolase family 20 protein [K12373; EC 3.2.1.52]
- LACBIDRAFT_184967: glycoside hydrolase family 38 protein [K01191; EC 3.2.1.24]
- LACBIDRAFT_188914: glycoside hydrolase family 2 protein [K01192; EC 3.2.1.25]
- LACBIDRAFT_247150: glycoside hydrolase family 2 protein [K01192; EC 3.2.1.25]
- LACBIDRAFT_309753: glycoside hydrolase family 85 protein [K01227; EC 3.2.1.96]
- LACBIDRAFT_315175: glycoside hydrolase family 95 protein [K15923; EC 3.2.1.51]
